Organism: Cohnella fermenti. Proteins placed by automatic annotation (unreviewed entries).

Sub-pathway: malonyl-CoA from acetyl-CoA
Step 1 of 1: biotin carboxylase (EC 6.3.4.14). Genes: accC (E6C55_20600, A0A4S4BM77)
  N(6)-biotinyl-L-lysyl-[protein] + hydrogencarbonate + ATP = N(6)-carboxybiotinyl-L-lysyl-[protein] + ADP + phosphate + H(+) [RHEA:13501]
Step 1 of 1: acetyl-CoA carboxytransferase (EC 2.1.3.15). Genes: accA (E6C55_29805, A0A4S4BFY9), accD (E6C55_29800, A0A4S4BG85)
  N(6)-carboxybiotinyl-L-lysyl-[protein] + acetyl-CoA = N(6)-biotinyl-L-lysyl-[protein] + malonyl-CoA [RHEA:54728]

Pathway: malonyl-CoA biosynthesis (lipid metabolism) in Cohnella fermenti.
